L-valine degradation III (oxidative Stickland reaction) in Minicystis rosea
Subsystem of Minicystis-rosea (paromita98/RECONSTRUCTION-OF-GENOME-SCALE-METABOLIC-MODEL), a genome-scale metabolic model of Minicystis rosea. It holds 4 reactions.

1. L-Leucine:2-oxoglutarate aminotransferase, EC 2.6.1.42
   2-Oxoglutarate + L-Leucine ⇌ L-Glutamate + 4MOP  (cytosol)
   KEGG R01090; MetaNetX MNXR96229

2. L-Valine:2-oxoglutarate aminotransferase, EC 2.6.1.42
   2-Oxoglutarate + L-Valine ⇌ L-Glutamate + 3-Methyl-2-oxobutanoate  (cytosol)
   KEGG R01214; MetaNetX MNXR96230

3. L-Isoleucine:2-oxoglutarate aminotransferase, EC 2.6.1.42
   2-Oxoglutarate + L-Isoleucine ⇌ L-Glutamate + 3MOP  (cytosol)
   KEGG R02199; MetaNetX MNXR96228

4. 2-oxobutanoate:ferredoxin 2-oxidoreductase (CoA-propionylating), EC 1.2.7.1, 1.2.7.2
   CoA + 2-Oxobutyrate + 2 Oxidizedferredoxin → CO2 + H+ + Propionyl-CoA + 2 Reducedferredoxin  (cytosol)